Phosphatidylethanolamine biosynthesis in Shinella zoogloeoides

Class: Phospholipid metabolism. Proteins placed by automatic annotation (unreviewed entries).

Sub-pathway: phosphatidylethanolamine from CDP-diacylglycerol
Step 2 of 2: phosphatidylserine decarboxylase (EC 4.1.1.65). Genes: psd (GR156_04505, A0A6N8TEJ7)
  a 1,2-diacyl-sn-glycero-3-phospho-L-serine + H(+) = a 1,2-diacyl-sn-glycero-3-phosphoethanolamine + CO2 [RHEA:20828]
